MapMan bin: Lipid metabolism
Species: Quercus lobata
Database: MapMan bin assignment (PLAZA 5.0)
Identifier: 5
Child terms with annotated genes: Lipid metabolism > fatty acid biosynthesis (142); Lipid metabolism > glycerolipid biosynthesis (85); Lipid metabolism > galactolipid and sulfolipid biosynthesis (9); Lipid metabolism > sphingolipid biosynthesis (38); Lipid metabolism > phytosterol biosynthesis (36); Lipid metabolism > lipid A biosynthesis (8); Lipid metabolism > lipid degradation (142); Lipid metabolism > lipid trafficking (45); Lipid metabolism > lipid droplet-associated activities (26)

Lipid metabolism > fatty acid biosynthesis (142):
- ACS (acetyl-CoA synthetase)
- C-NAD-MDH1 (Lactate/malate dehydrogenase family protein)
- CBR (NADH:cytochrome B5 reductase 1)
- CER10 (3-oxo-5-alpha-steroid 4-dehydrogenase family protein)
- CER2 (HXXXD-type acyl-transferase family protein)
- EMB3003 (2-oxoacid dehydrogenases acyltransferase family protein)
- EMB3147 (Acyl-carrier-protein S-malonyltransferase)
- FAD6 (fatty acid desaturase 6)
- FAD8 (fatty acid desaturase 8)
- FATB (fatty acyl-ACP thioesterases B)
- FTM1 (Plant stearoyl-acyl-carrier-protein desaturase family protein)
- KASI (3-ketoacyl-acyl carrier protein synthase I)
- KCS1 (3-ketoacyl-CoA synthase 1)
- LOC115952527 (hydroxyacyl-thioester dehydratase type-like protein)
- LOC115952674 (delta(12)-fatty-acid desaturase FAD2)
- LOC115954053 (enoyl-[acyl-carrier-protein] reductase [NADH] 1, chloroplastic-like)
- LOC115954422 (3-ketoacyl-CoA synthase 20-like)
- LOC115954429 (3-ketoacyl-CoA synthase 11-like)
- LOC115954464 (3-ketoacyl-CoA synthase 11-like)
- LOC115955152 (mitochondrial pyruvate carrier 4-like)
- LOC115955975 (pyruvate dehydrogenase E1 alpha)
- LOC115956364 (fatty acid desaturase 4, chloroplastic-like)
- LOC115957264 (biotin/lipoyl attachment domain-containing protein)
- LOC115957682 (3-ketoacyl-CoA synthase 20-like)
- LOC115957941 (3-ketoacyl-CoA synthase 20-like)
- LOC115958086 (cytochrome b5)
- LOC115958553 (3-ketoacyl-CoA synthase 11-like)
- LOC115958894 (3-ketoacyl-CoA synthase 12-like)
- LOC115960958 (cytochrome b5)
- LOC115962124 (ATP-citrate synthase beta chain protein 1-like)
- LOC115962301 (cytochrome b5)
- LOC115962539 (stearoyl-[acyl-carrier-protein] 9-desaturase, chloroplastic-like)
- LOC115962557 (mitochondrial pyruvate carrier 4)
- LOC115962749 (mitochondrial pyruvate carrier 1)
- LOC115962879 (palmitoyl-acyl carrier protein thioesterase, chloroplastic-like)
- LOC115963282 (3-ketoacyl-CoA synthase 7-like)
- LOC115963403 (stearoyl-[acyl-carrier-protein] 9-desaturase, chloroplastic)
- LOC115963738 (stearoyl-[acyl-carrier-protein] 9-desaturase, chloroplastic-like)
- LOC115964188 (stearoyl-[acyl-carrier-protein] 9-desaturase, chloroplastic-like)
- LOC115965431 (3-oxoacyl-[acyl-carrier-protein] reductase, chloroplastic-like)
- LOC115967488 (3-ketoacyl-CoA synthase 10-like)
- LOC115968332 (biotin carboxylase 1, chloroplastic-like)
- LOC115968708 (pyruvate kinase isozyme A, chloroplastic-like)
- LOC115969288 (3-ketoacyl-CoA synthase 4-like)
- LOC115969336 (3-hydroxyacyl-[acyl-carrier-protein] dehydratase FabZ-like)
- LOC115969393 (3-ketoacyl-CoA synthase 4-like)
- LOC115971341 (acetyl-CoA carboxylase 1-like)
- LOC115971823 (3-ketoacyl-CoA synthase 6-like)
- LOC115974345 (3-ketoacyl-CoA synthase 4-like)
- LOC115974535 (biotin carboxylase 1, chloroplastic)
- LOC115975015 (3-ketoacyl-CoA synthase 11-like)
- LOC115975253 (3-oxoacyl-[acyl-carrier-protein] synthase I, chloroplastic-like)
- LOC115975643 (NADP-dependent malic enzyme)
- LOC115976303 (biotin carboxyl carrier protein of acetyl-CoA carboxylase 2, chloroplastic)
- LOC115977012 (3-ketoacyl-CoA synthase 11)
- LOC115977461 (Mitochondrial substrate carrier family protein)
- LOC115977653 (delta(12)-acyl-lipid-desaturase-like)
- LOC115978235 (mitochondrial pyruvate carrier 1-like)
- LOC115979053 (cytochrome b5)
- LOC115979192 (acyl carrier protein 1, chloroplastic-like)
- LOC115979505 (acyl carrier protein 1, chloroplastic-like)
- LOC115979931 (3-ketoacyl-CoA synthase 11-like)
- LOC115981611 (ATP-citrate synthase alpha chain protein 2)
- LOC115982288 (NAD(P)-binding Rossmann-fold superfamily protein)
- LOC115982358 (very-long-chain 3-oxoacyl-CoA reductase 1-like)
- LOC115982521 (ATP-citrate synthase alpha chain protein 1)
- LOC115982711 (NADH--cytochrome b5 reductase 1-like)
- LOC115987131 (oleoyl-acyl carrier protein thioesterase, chloroplastic-like)
- LOC115987449 (NADH--cytochrome b5 reductase 1-like)
- LOC115988101 (3-ketoacyl-CoA synthase 12-like)
- LOC115988445 (malonyl-CoA decarboxylase family protein)
- LOC115988903 (palmitoyl-monogalactosyldiacylglycerol delta-7 desaturase, chloroplastic-like)
- LOC115988904 (palmitoyl-monogalactosyldiacylglycerol delta-7 desaturase, chloroplastic-like)
- LOC115988905 (palmitoyl-monogalactosyldiacylglycerol delta-7 desaturase, chloroplastic-like)
- LOC115988909 (palmitoyl-monogalactosyldiacylglycerol delta-7 desaturase, chloroplastic-like)
- LOC115989213 (3-oxoacyl-[acyl-carrier-protein] synthase II, chloroplastic-like)
- LOC115989685 (acyl-lipid omega-3 desaturase (cytochrome b5), endoplasmic reticulum-like)
- LOC115990533 (3-ketoacyl-CoA synthase 6)
- LOC115991501 (pyruvate dehydrogenase E1 component subunit beta-3, chloroplastic)
- LOC115993675 (3-oxoacyl-[acyl-carrier-protein] synthase 3 A, chloroplastic-like)
- LOC115994622 (ATP-citrate synthase beta chain protein 2)
- LOC115994863 (3-ketoacyl-CoA synthase 11-like)
- LOC115994928 (acyl carrier protein 1, chloroplastic-like)
- LOC115994938 (dihydrolipoyl dehydrogenase 2, chloroplastic-like)
- LOC115995181 (protein ECERIFERUM 26-like)
- LOC115995449 (elongation of fatty acids protein 3-like)
- MTACP2 (mitochondrial acyl carrier protein 2)
- MTACP3 (mitochondrial acyl carrier protein 3)
- NADP-ME4 (NADP-malic enzyme 4)
- PKP-ALPHA (Pyruvate kinase family protein)
- PKP-BETA1 (plastidic pyruvate kinase beta subunit 1)
- QL01p009166
- QL01p009620
- QL01p035526
- QL01p043790
- QL01p048324
- QL02p002832
- QL02p023354
- QL02p083604
- QL03p055902
- QL04p020375
- QL04p026136
- QL04p035387
- QL04p035524
- QL04p035537
- QL04p035545
- QL04p035554
- QL04p050360
- QL05p009399
- QL05p027895
- QL06p009658
- QL06p024306
- QL06p050185
- QL07p008310
- QL07p048136
- QL08p007428
- QL08p009680
- QL08p009683
- QL08p011429
- QL08p011634
- QL08p011649
- QL08p049488
- QL09p011132
- QL09p011716
- QL09p032903
- QL10p051342
- QL10p051564
- QL10p056066
- QL10p056167
- QL10p056189
- QL10p056203
- QL11p000281
- QL11p002141
- QL11p018549
- QL11p047742
- QL12p006726
- QL12p008351
- QL12p013407
- QL12p041056
- QL93p0311_0018
- QL93p0414_0005
- QL93p0414_0021

Lipid metabolism > glycerolipid biosynthesis (85):
- CLS (cardiolipin synthase)
- DGAT2 (diacylglycerol acyltransferase family)
- DGAT3 (diacylglycerol acyltransferase)
- DGK1 (diacylglycerol kinase1)
- DGK2 (diacylglycerol kinase 2)
- DGK5 (diacylglycerol kinase 5)
- EMB1075 (Pyridoxal phosphate (PLP)-dependent transferases superfamily protein)
- EMB1187 (Protein kinase superfamily protein)
- GLY1 (NAD-dependent glycerol-3-phosphate dehydrogenase family protein)
- GPAT1 (glycerol-3-phosphate acyltransferase 1)
- GPDHC1 (6-phosphogluconate dehydrogenase family protein)
- LOC115952953 (ethanolamine-phosphate cytidylyltransferase-like)
- LOC115953536 (ethanolamine-phosphate cytidylyltransferase-like)
- LOC115955743 (diacylglycerol kinase 5-like)
- LOC115955877 (calcineurin B subunit-like protein)
- LOC115955966 (glycerol-3-phosphate 2-O-acyltransferase 4-like)
- LOC115957335 (glycerol-3-phosphate acyltransferase 5-like)
- LOC115960461 (phosphatidate cytidylyltransferase 2-like)
- LOC115963182 (lipid phosphate phosphatase 2-like)
- LOC115963408 (phosphoethanolamine N-methyltransferase 1)
- LOC115965809 (glycerol-3-phosphate acyltransferase 9-like)
- LOC115967303 (glycerol-3-phosphate acyltransferase 9-like)
- LOC115967478 (glycerol-3-phosphate acyltransferase 9)
- LOC115968404 (PRELI domain containing protein 3B-like)
- LOC115968487 (choline-phosphate cytidylyltransferase 1-like)
- LOC115968987 (protein phosphatase)
- LOC115971333 (thiamine phosphate phosphatase-like protein)
- LOC115971478 (lysophospholipid acyltransferase 1-like)
- LOC115974442 (alpha/beta-Hydrolases superfamily protein)
- LOC115974866 (lipid phosphate phosphatase 2-like)
- LOC115974895 (lipid phosphate phosphatase 2-like)
- LOC115974907 (putative lipid phosphate phosphatase 3, chloroplastic)
- LOC115975123 (MICOS complex subunit Mic10-like)
- LOC115975608 (Phosphotyrosine protein phosphatases superfamily protein)
- LOC115975646 (1-acyl-sn-glycerol-3-phosphate acyltransferase 2-like)
- LOC115975763 (lipid phosphate phosphatase 2-like)
- LOC115975806 (protein slowmo homolog)
- LOC115976039 (phospholipid:diacylglycerol acyltransferase 1-like)
- LOC115976040 (phospholipid:diacylglycerol acyltransferase 1-like)
- LOC115976141 (Pyridoxal phosphate phosphatase-related protein)
- LOC115977361 (diacylglycerol kinase 4-like)
- LOC115979444 (glycerol-3-phosphate acyltransferase RAM2-like)
- LOC115982698 (probable glycerol-3-phosphate acyltransferase 2)
- LOC115982917 (glycerol-3-phosphate acyltransferase RAM2-like)
- LOC115986879 (Protein kinase superfamily protein)
- LOC115986952 (probable glycerol-3-phosphate dehydrogenase [NAD(+)] 1, cytosolic)
- LOC115986955 (Phospholipid/glycerol acyltransferase family protein)
- LOC115988538 (probable glycerol-3-phosphate acyltransferase 3)
- LOC115988722 (inorganic pyrophosphatase 1-like)
- LOC115989696 (phospholipid:diacylglycerol acyltransferase 1-like)
- LOC115992619 (phosphatidylcholine:diacylglycerol cholinephosphotransferase 1-like)
- LPAT4 (lysophosphatidyl acyltransferase 4)
- LPAT5 (lysophosphatidyl acyltransferase 5)
- LPPBETA (Phosphatidic acid phosphatase (PAP2) family protein)
- LPPEPSILON2 (Phosphatidic acid phosphatase (PAP2) family protein)
- LPPGAMMA (Phosphatidic acid phosphatase (PAP2) family protein)
- PGPS2 (phosphatidylglycerolphosphate synthase 2)
- PLMT (phospholipid N-methyltransferase)
- PSD2
- QL01p003075
- QL01p016041
- QL01p055640
- QL02p007730
- QL02p037267
- QL02p037313
- QL02p062121
- QL02p093323
- QL03p046607
- QL03p046619
- QL03p046635
- QL04p038735
- QL04p062702
- QL04p062712
- QL04p089247
- QL05p031734
- QL06p050536
- QL07p021721
- QL08p044016
- QL11p007130
- QL11p009445
- QL12p001672
- QL12p010910
- QL12p011132
- QL12p011684
- QL12p035620

Lipid metabolism > galactolipid and sulfolipid biosynthesis (9):
DGD1 DGD2 LOC115974194 LOC115977130 PAH1 QL02p018443 QL06p013150 SQD1 UGP3

Lipid metabolism > sphingolipid biosynthesis (38):
- LOC115963745 (LAG1 longevity assurance homolog 3-like)
- LOC115976376 (long chain base biosynthesis protein 2a-like)
- LOC115969924 (uncharacterized LOC115969924)
- LOC115957097 (Glycolipid transfer protein (GLTP) family protein)
- LOC115976377 (long chain base biosynthesis protein 2a-like)
- LCB1 (long-chain base1)
- QL09p028373
- LOC115969392 (accelerated cell death 11-like)
- QL05p039803
- ATIPCS3 (Inositol phosphorylceramide synthase 3)
- QL01p000088
- QL07p025096
- LOC115975215 (ORM1-like protein 2)
- QL07p025081
- QL06p003747
- QL12p039078
- LOC115970363 (acyl-lipid (9-3)-desaturase-like)
- QL02p036298
- QL12p027399
- LOC115986337 (glycosyltransferase family protein 47)
- QL09p028365
- LOC115965369 (long chain base biosynthesis protein 2a)
- LOC115981982 (ASC1-like protein)
- ATIPCS1 (Inositol phosphorylceramide synthase 1)
- SBH2 (sphingoid base hydroxylase 2)
- QL05p053263
- PGSIP6 (plant glycogenin-like starch initiation protein 6)
- LOC115965602 (lipid phosphate phosphatase delta-like)
- FAH1 (fatty acid hydroxylase 1)
- QL02p035282
- QL10p021640
- LOC115975635 (Nucleotide-diphospho-sugar transferases superfamily protein)
- QL02p036718
- QL08p045976
- QL12p026562
- QL10p021665
- QL11p035890
- LOC115987103 (delta(8)-fatty-acid desaturase 1-like)

Lipid metabolism > phytosterol biosynthesis (36):
- CYP51G1 (CYTOCHROME P450 51G1)
- DWF1 (cell elongation protein / DWARF1 / DIMINUTO (DIM))
- HYD1 (C-8,7 sterol isomerase)
- LOC115950536 (probable long-chain-alcohol O-fatty-acyltransferase 5)
- LOC115952210 (NADPH-dependent aldehyde reductase-like protein, chloroplastic)
- LOC115952399 (NADPH-dependent aldehyde reductase-like protein, chloroplastic)
- LOC115953266 (NADPH-dependent aldehyde reductase-like protein, chloroplastic)
- LOC115953357 (cycloartenol-C-24-methyltransferase-like)
- LOC115957724 (long-chain-alcohol O-fatty-acyltransferase-like)
- LOC115963676 (3-beta hydroxysteroid dehydrogenase/isomerase family protein)
- LOC115972095 (delta(7)-sterol-C5(6)-desaturase-like)
- LOC115972153 (methylsterol monooxygenase 1-1-like)
- LOC115975401 (long-chain-alcohol O-fatty-acyltransferase-like)
- LOC115975774 (delta(7)-sterol-C5(6)-desaturase-like)
- LOC115977487 (S3 self-incompatibility locus-linked pollen protein)
- LOC115983835 (acyl-CoA--sterol O-acyltransferase 1-like)
- LOC115986962 (cycloartenol-C-24-methyltransferase)
- LOC115989537 (7-dehydrocholesterol reductase-like)
- LOC115989826 (7-dehydrocholesterol reductase)
- LOC115991809 (3beta-hydroxysteroid-dehydrogenase/decarboxylase-like)
- LOC115992241 (acyl-CoA--sterol O-acyltransferase 1-like)
- LOC115992293 (cytochrome P450 710A1-like)
- LOC115992444 (acyl-CoA--sterol O-acyltransferase 1-like)
- QL01p028015
- QL07p040641
- QL07p047387
- QL08p008119
- QL08p008151
- QL09p040550
- QL09p044550
- QL10p004130
- QL10p004191
- QL11p036470
- QL11p053824
- QL12p040680
- SMT3 (sterol methyltransferase 3)

Lipid metabolism > lipid A biosynthesis (8):
LOC115988508, LPXK, QL02p029395, QL02p062983, QL03p035827, QL03p035908, QL07p040881, QL08p029973

Lipid metabolism > lipid degradation (142):
- AAE7 (acyl-activating enzyme 7)
- ACO2 (aconitase 2)
- ACX2 (acyl-CoA oxidase 2)
- ACX4 (acyl-CoA oxidase 4)
- AIM1 (Enoyl-CoA hydratase/isomerase family)
- ATCES1 (Alkaline phytoceramidase (aPHC))
- DCI1 (delta(3,5),delta(2,4)-dienoyl-CoA isomerase 1)
- DGL (alpha/beta-Hydrolases superfamily protein)
- GPDHC1 (6-phosphogluconate dehydrogenase family protein)
- IBR3 (acyl-CoA dehydrogenase-like protein)
- LACS7 (long-chain acyl-CoA synthetase 7)
- LOC115950879 (patatin-like protein 2)
- LOC115950928 (patatin-like protein 2)
- LOC115950968 (patatin-like protein 2)
- LOC115953830 (Neutral/alkaline non-lysosomal ceramidase)
- LOC115954552 (aconitate hydratase, cytoplasmic)
- LOC115954593 (triacylglycerol lipase 2-like)
- LOC115954692 (caffeoylshikimate esterase-like)
- LOC115955771 (triacylglycerol lipase 2-like)
- LOC115955791 (patatin-like protein 6)
- LOC115955924 (citrate synthase, glyoxysomal)
- LOC115956715 (triacylglycerol lipase 2-like)
- LOC115956813 (alpha-dioxygenase 1-like)
- LOC115957381 (enoyl-CoA delta isomerase 1, peroxisomal-like)
- LOC115957481 (alpha/beta-Hydrolases superfamily protein)
- LOC115957659 (phospholipase D gamma 1-like)
- LOC115957859 (isocitrate lyase-like)
- LOC115958124 (glycerol-3-phosphate dehydrogenase SDP6, mitochondrial-like)
- LOC115959899 (non-lysosomal glucosylceramidase-like)
- LOC115963840 (malate synthase, glyoxysomal-like)
- LOC115965500 (patatin-like protein 2)
- LOC115965617 (patatin-like protein 2)
- LOC115968338 (lipase 1)
- LOC115969786 (phospholipase A1-Igamma1, chloroplastic-like)
- LOC115969897 (caffeoylshikimate esterase-like)
- LOC115971729 (alpha/beta-Hydrolases superfamily protein)
- LOC115973582 (phospholipase SGR2-like)
- LOC115973694 (triacylglycerol lipase 2-like)
- LOC115974207 (patatin-like protein 2)
- LOC115974208 (patatin-like protein 2)
- LOC115974209 (patatin-like protein 2)
- LOC115974215 (patatin-like protein 2)
- LOC115974560 (phospholipase D delta-like)
- LOC115975292 (uncharacterized LOC115975292)
- LOC115975548 (uncharacterized LOC115975548)
- LOC115976156 (probable phospholipase A2 homolog 1)
- LOC115976458 (triacylglycerol lipase 2-like)
- LOC115977513 (phospholipase D delta-like)
- LOC115977592 (non-lysosomal glucosylceramidase-like)
- LOC115977618 (non-lysosomal glucosylceramidase-like)
- LOC115977712 (triacylglycerol lipase 2-like)
- LOC115977955 (patatin-like protein 2)
- LOC115980107 (phospholipase D zeta 2-like)
- LOC115981866 (sphingosine kinase 1-like)
- LOC115983758 (non-specific phospholipase C4-like)
- LOC115985015 (phospholipase A(1) DAD1, chloroplastic-like)
- LOC115985016 (phospholipase A(1) DAD1, chloroplastic-like)
- LOC115985901 (Neutral/alkaline non-lysosomal ceramidase)
- LOC115986952 (probable glycerol-3-phosphate dehydrogenase [NAD(+)] 1, cytosolic)
- LOC115987299 (peroxisomal 2,4-dienoyl-CoA reductase-like)
- LOC115989024 (glycerol kinase-like)
- LOC115989481 (phospholipase D alpha 1-like)
- LOC115989702 (phospholipase D alpha 1)
- LOC115990328 (acyl-acyl carrier protein thioesterase ATL3, chloroplastic-like)
- LOC115991626 (sphingosine kinase 1-like)
- LOC115991741 (glycerol kinase-like)
- LOC115991844 (patatin-like protein 7)
- LOC115992116 (alpha/beta-Hydrolases superfamily protein)
- LOC115992292 (alpha/beta-Hydrolases superfamily protein)
- LOC115992581 (phospholipase A1-Igamma1, chloroplastic-like)
- LOC115993783 (enoyl-CoA delta isomerase 2, peroxisomal-like)
- LOC115993801 (uncharacterized LOC115993801)
- LOC115994392 (aconitase 1)
- LOC115994477 (patatin-like protein 2)
- LOC115994710 (patatin-like protein 1)
- LOC115994916 (3-ketoacyl-CoA thiolase 2, peroxisomal)
- LOC115994960 (phospholipase D delta-like)
- LOC115995094 (patatin-like protein 3)
- LOC115995301 (patatin-like protein 2)
- LOC115995496 (malate dehydrogenase, glyoxysomal-like)
- MFP2 (multifunctional protein 2)
- NPC1 (non-specific phospholipase C1)
- NPC2 (non-specific phospholipase C2)
- NPC6 (non-specific phospholipase C6)
- PLA-I{BETA]2 (alpha/beta-Hydrolases superfamily protein)
- PLA2-ALPHA (Phospholipase A2 family protein)
- PLDDELTA (phospholipase D delta)
- PLDEPSILON (phospholipase D alpha 4)
- PLDP1 (phospholipase D P1)
- PLP9 (PATATIN-like protein 9)
- QL01p004290
- QL01p004325
- QL02p004554
- QL02p004633
- QL02p004645
- QL02p005569
- QL02p005669
- QL02p013536
- QL02p013704
- QL02p021825
- QL02p021837
- QL02p051429
- QL02p071754
- QL02p077412
- QL02p077442
- QL02p077621
- QL02p088601
- QL02p097765
- QL02p098488
- QL02p101992
- QL02p102066
- QL02p102101
- QL02p102618
- QL03p002412
- QL03p051746
- QL04p022006
- QL04p056579
- QL05p029200
- QL05p046139
- QL05p046159
- QL05p054745
- QL05p054763
- QL05p058242
- QL05p074042
- QL06p003245
- QL06p007479
- QL06p023857
- QL06p042509
- QL08p030129
- QL08p033580
- QL08p036682
- QL09p003687
- QL09p044604
- QL10p004544
- QL10p027602
- QL10p034829
- QL11p013743
- QL11p027153
- QL12p038629
- SDP1 (Patatin-like phospholipase family protein)
- SDP6 (FAD-dependent oxidoreductase family protein)
- SGR2 (shoot gravitropism 2 (SGR2))

Lipid metabolism > lipid trafficking (45):
QL02p069440, QL08p039811, QL10p016116, QL10p016072, LOC115952471, LOC115986514, QL10p022229, QL02p002831, LOC115968043, LACS8, ALA3, LOC115976655, QL08p011155, LOC115963127, LOC115953136, LOC115974515, ABCI14, LOC115986517, LOC115991669, QL93p0043_0065, QL05p055461, LOC115965472, LOC115954803, LOC115954313, ABCD1,
QL01p045598, QL02p076199, LOC115951210, LOC115963831, QL10p016023, LOC115976651, LOC115986416, QL08p010712, QL10p015990, LACS9, LOC115960937, QL01p045609, ORP3C, LOC115976202, PDE320, QL08p039799, LOC115954019, LOC115987161, QL07p004140, LOC115967239

Lipid metabolism > lipid droplet-associated activities (26):
- LOC115955575 (11-beta-hydroxysteroid dehydrogenase-like 4A)
- LOC115959224 (oleosin 1-like)
- LOC115962773 (11-beta-hydroxysteroid dehydrogenase 1B-like)
- LOC115963873 (11-beta-hydroxysteroid dehydrogenase 1B-like)
- LOC115963877 (11-beta-hydroxysteroid dehydrogenase 1B-like)
- LOC115965838 (11-beta-hydroxysteroid dehydrogenase 1B-like)
- LOC115965984 (oleosin 16.4 kDa-like)
- LOC115966048 (oleosin 1-like)
- LOC115971727 (Rubber elongation factor protein (REF))
- LOC115976013 (voltage-dependent L-type calcium channel subunit)
- LOC115978368 (oleosin S1-2-like)
- LOC115978844 (REF/SRPP-like protein At3g05500)
- LOC115982484 (peroxygenase-like)
- LOC115982723 (REF/SRPP-like protein At3g05500)
- LOC115990917 (oleosin 1-like)
- LOC115992107 (Putative adipose-regulatory protein (Seipin))
- QL03p035099
- QL03p052770
- QL05p065630
- QL05p065691
- QL05p066027
- QL05p066045
- QL09p003757
- QL09p003769
- QL10p002201
- QL12p029239
